Pathway: Sulfur metabolism - Marinobacter metalliresistant
KEGG pathway mmee00920
Organism: Marinobacter metalliresistant (Prokaryotes > Bacteria > other Gammaproteobacteria > Marinobacter)
Genes are placed on KEGG's reference pathway by orthology. The organism may not use every step.
Class: Metabolism > Energy metabolism

Assimilatory sulfate reduction, sulfate => H2S (module M00176, complete in this genome)
1) Sulfate <=> Adenylyl sulfate. ATP + Sulfate <=> Diphosphate + Adenylyl sulfate (R00529, EC 2.7.7.4). Catalysed by sulfate adenylyltransferase subunit 1: cysN (NLK58_06000), cysN (NLK58_06690); sulfate adenylyltransferase subunit 2: cysD (NLK58_06005), cysD (NLK58_06685).
2) Adenylyl sulfate => 3'-Phosphoadenylyl sulfate. ATP + Adenylyl sulfate <=> ADP + 3'-Phosphoadenylyl sulfate (R00509, EC 2.7.1.25). Catalysed by adenylylsulfate kinase: cysC (NLK58_05995).
3) 3'-Phosphoadenylyl sulfate => Sulfite. Thioredoxin + 3'-Phosphoadenylyl sulfate <=> Thioredoxin disulfide + Sulfite + Adenosine 3',5'-bisphosphate (R02021, EC 1.8.4.8). Catalysed by phosphoadenosine phosphosulfate reductase: NLK58_03240.
4) Sulfite <=> Hydrogen sulfide. Hydrogen sulfide + 3 NADP+ + 3 H2O <=> Sulfite + 3 NADPH + 3 H+ (R00858, EC 1.8.1.2). Catalysed by sulfite reductase (NADPH) flavoprotein alpha-component: NLK58_02160; sulfite reductase (NADPH) hemoprotein beta-component: NLK58_02960.

Dimethylsulfoniopropionate (DMSP) degradation, demethylation pathway, DMSP => methanethiol (module M00990, partly present)
1) S,S-Dimethyl-beta-propiothetin => 3-(Methylthio)propanoate. Reaction R10333. No gene is listed for this step.
2) 3-(Methylthio)propanoate => 3-(Methylthio)propanoyl-CoA. ATP + 3-(Methylthio)propanoate + CoA <=> AMP + Diphosphate + 3-(Methylthio)propanoyl-CoA (R10820, EC 6.2.1.44). Catalysed by 3-(methylthio)propionyl---CoA ligase: NLK58_01920, NLK58_19525.
3) 3-(Methylthio)propanoyl-CoA => 3-(Methylthio)acryloyl-CoA. 3-(Methylthio)propanoyl-CoA + Acceptor <=> 3-(Methylthio)acryloyl-CoA + Reduced acceptor (R11130, EC 1.3.99.41). Catalysed by 3-(methylsulfanyl)propanoyl-CoA dehydrogenase: NLK58_06760, NLK58_06765, NLK58_13145.
4) 3-(Methylthio)acryloyl-CoA => Methanethiol + Acetaldehyde. Reaction R10936. No gene is listed for this step.

Further reactions
  L-Serine => O-Acetyl-L-serine. L-Serine + Acetyl-CoA <=> O-Acetyl-L-serine + CoA (R00586, EC 2.3.1.30). Catalysed by serine O-acetyltransferase: cysE (NLK58_01340).
  Thiosulfate => Tetrathionate. 2 Thiosulfate + 2 Ferricytochrome c <=> Tetrathionate + 2 Ferrocytochrome c (R00029, EC 1.8.2.2). Catalysed by thiosulfate dehydrogenase: NLK58_08430.
  Thiosulfate => Sulfate. Thiosulfate + 5 H2O + 8 Ferricytochrome c <=> 2 Sulfate + 8 Ferrocytochrome c + 10 H+ (R10151). Catalysed by sulfane dehydrogenase subunit SoxC: soxC (NLK58_08115); S-disulfanyl-L-cysteine oxidoreductase SoxD: NLK58_08120.
  Hydrogen sulfide => Sulfur. Hydrogen sulfide + 2 Ferricytochrome c <=> Sulfur + 2 Ferrocytochrome c + 2 H+ (R09499, EC 1.8.2.3). Catalysed by cytochrome subunit of sulfide dehydrogenase: NLK58_15500.
  3'-Phosphoadenylyl sulfate => Adenylyl sulfate. 3'-Phosphoadenylyl sulfate + H2O <=> Adenylyl sulfate + Orthophosphate (R00508, EC 3.1.3.7). Catalysed by 3'(2'), 5'-bisphosphate nucleotidase: cysQ (NLK58_06285), NLK58_06365.
  Sulfite => Sulfate. Sulfite + Oxygen + H2O <=> Sulfate + Hydrogen peroxide (R00533, EC 1.8.3.1). Catalysed by sulfite oxidase: NLK58_10360.
  O-Succinyl-L-homoserine + Hydrogen sulfide => Succinate + L-Homocysteine. O-Succinyl-L-homoserine + Hydrogen sulfide <=> L-Homocysteine + Succinate (R01288, EC 2.5.1.-). Catalysed by O-succinylhomoserine sulfhydrylase: NLK58_03080.
  Thiosulfate => Sulfite. Thiosulfate + Cyanide ion <=> Sulfite + Thiocyanate (R01931, EC 2.8.1.1). Catalysed by thiosulfate/3-mercaptopyruvate sulfurtransferase: NLK58_12455.
  L-Homoserine => O-Succinyl-L-homoserine. Succinyl-CoA + L-Homoserine <=> CoA + O-Succinyl-L-homoserine (R01777, EC 2.3.1.46). Catalysed by homoserine O-acetyltransferase/O-succinyltransferase: NLK58_15690.

Other genes on the map
  NLK58_17160: ABC transporter substrate-binding protein [K15553]
  NLK58_17165: ABC transporter permease [K15554]
  NLK58_17170: ABC transporter ATP-binding protein [K15555; EC 7.6.2.14]
  cysK (NLK58_11850): (GenBank) cysteine synthase
  NLK58_12380: cysteine synthase

Modules complete in this genome
  Cysteine biosynthesis, serine => cysteine (M00021)
  Assimilatory sulfate reduction, sulfate => H2S (M00176)
